Pathway: One carbon pool by folate - Aedes aegypti (yellow fever mosquito)
KEGG pathway aag00670
Organism: Aedes aegypti (yellow fever mosquito) (Eukaryotes > Animals > Insects > Diptera)
Genes are placed on KEGG's reference pathway by orthology. The organism may not use every step.
Class: Metabolism > Metabolism of cofactors and vitamins

## C1-unit interconversion, eukaryotes (module M00141, complete in this genome)
(1) Tetrahydrofolate <=> 5,10-Methylenetetrahydrofolate. 5,10-Methylenetetrahydrofolate + Glycine + H2O <=> Tetrahydrofolate + L-Serine (R00945, EC 2.1.2.1). Catalysed by glycine hydroxymethyltransferase: Shmt (5574978).
(2) 5,10-Methylenetetrahydrofolate <=> 5,10-Methenyltetrahydrofolate. 5,10-Methylenetetrahydrofolate + NADP+ <=> 5,10-Methenyltetrahydrofolate + NADPH (R01220, EC 1.5.1.5). Catalysed by methylenetetrahydrofolate dehydrogenase (NADP+) / methenyltetrahydrofolate cyclohydrolase / formyltetrahydrofolate synthetase: pug (5567414). Alternatively: 5,10-Methylenetetrahydrofolate + NAD+ <=> 5,10-Methenyltetrahydrofolate + NADH (R01218, EC 1.5.1.15). Catalysed by methylenetetrahydrofolate dehydrogenase(NAD+) / 5,10-methenyltetrahydrofolate cyclohydrolase: Nmdmc (5565520).
(3) 5,10-Methenyltetrahydrofolate <=> 10-Formyltetrahydrofolate. 5,10-Methenyltetrahydrofolate + H2O <=> 10-Formyltetrahydrofolate + H+ (R01655, EC 3.5.4.9). Catalysed by methylenetetrahydrofolate dehydrogenase (NADP+) / methenyltetrahydrofolate cyclohydrolase / formyltetrahydrofolate synthetase: pug; methylenetetrahydrofolate dehydrogenase(NAD+) / 5,10-methenyltetrahydrofolate cyclohydrolase: Nmdmc.
(4) 10-Formyltetrahydrofolate <=> Tetrahydrofolate. Tetrahydrofolate + Formate + ATP <=> ADP + Orthophosphate + 10-Formyltetrahydrofolate (R00943, EC 6.3.4.3). Catalysed by methylenetetrahydrofolate dehydrogenase (NADP+) / methenyltetrahydrofolate cyclohydrolase / formyltetrahydrofolate synthetase: pug.

## Methionine degradation (module M00035, complete in this genome)
(1) L-Methionine => S-Adenosyl-L-methionine. Orthophosphate + Diphosphate + S-Adenosyl-L-methionine <=> ATP + L-Methionine + H2O (R00177, EC 2.5.1.6). Catalysed by S-adenosylmethionine synthetase: Sam-S (5564925).
(2) S-Adenosyl-L-methionine => S-Adenosyl-L-homocysteine. Reaction R04858. No gene is listed for this step.
(3) S-Adenosyl-L-homocysteine => L-Homocysteine. S-Adenosyl-L-homocysteine + H2O <=> Adenosine + L-Homocysteine (R00192, EC 3.13.2.1). Catalysed by adenosylhomocysteinase: Ahcy (5570455), 5579820.
(4) L-Serine + L-Homocysteine => L-Cystathionine. L-Serine + L-Homocysteine <=> L-Cystathionine + H2O (R01290, EC 4.2.1.22). Catalysed by cystathionine beta-synthase: 5570648, 5570649.

## Further reactions
* Sarcosine => Glycine. Sarcosine + Tetrahydrofolate + Electron-transferring flavoprotein <=> Glycine + 5,10-Methylenetetrahydrofolate + Reduced electron-transferring flavoprotein (R00611, EC 1.5.8.3). Catalysed by sarcosine dehydrogenase: 5565677, 5572760.
* L-Cystathionine => L-Cysteine. L-Cystathionine + H2O <=> L-Cysteine + Ammonia + 2-Oxobutanoate (R01001, EC 4.4.1.1). Catalysed by cystathionine gamma-lyase: Cth (5564056).
* Betaine aldehyde => Betaine. Betaine aldehyde + NAD+ + H2O <=> Betaine + NADH + 2 H+ (R02565, EC 1.2.1.8). Catalysed by aldehyde dehydrogenase family 7 member A1: 110678056, 5575285.
* Betaine aldehyde => Betaine. Betaine aldehyde + NADP+ + H2O <=> Betaine + NADPH + 2 H+ (R02566, EC 1.2.1.8). Catalysed by aldehyde dehydrogenase family 7 member A1: 110678056, 5575285.
* Tetrahydrofolate <=> 5,10-Methylenetetrahydrofolate. [Protein]-S8-aminomethyldihydrolipoyllysine + Tetrahydrofolate <=> Dihydrolipoylprotein + 5,10-Methylenetetrahydrofolate + Ammonia (R04125, EC 2.1.2.10). Catalysed by glycine cleavage system T protein (aminomethyltransferase): 5573084.
* 5,10-Methylenetetrahydrofolate <=> Dihydrofolate. dUMP + 5,10-Methylenetetrahydrofolate <=> Dihydrofolate + dTMP (R02101, EC 2.1.1.45). Catalysed by thymidylate synthase: 5577671.
* Dihydrofolate <=> Tetrahydrofolate. Tetrahydrofolate + NAD+ <=> Dihydrofolate + NADH + H+ (R00936, EC 1.5.1.3). Catalysed by dihydrofolate reductase: Dhfr (5569117).
* Dihydrofolate <=> Tetrahydrofolate. Tetrahydrofolate + NADP+ <=> Dihydrofolate + NADPH + H+ (R00939, EC 1.5.1.3). Catalysed by dihydrofolate reductase: Dhfr.
* 5,10-Methenyltetrahydrofolate => Folinic acid. Folinic acid <=> 5,10-Methenyltetrahydrofolate + H2O (R02300, EC 2.1.2.10). Catalysed by glycine cleavage system T protein (aminomethyltransferase): 5573084.
* Folinic acid => 5,10-Methenyltetrahydrofolate. ATP + Folinic acid + H+ <=> ADP + Orthophosphate + 5,10-Methenyltetrahydrofolate (R02301, EC 6.3.3.2). Catalysed by 5-formyltetrahydrofolate cyclo-ligase: Mthfs (5573715).
* 5,10-Methenyltetrahydrofolate => Tetrahydrofolate. 5'-Phosphoribosylglycinamide + 5,10-Methenyltetrahydrofolate + H2O <=> 5'-Phosphoribosyl-N-formylglycinamide + Tetrahydrofolate (R04326, EC 2.1.2.2). Catalysed by phosphoribosylamine--glycine ligase / phosphoribosylglycinamide formyltransferase / phosphoribosylformylglycinamidine cyclo-ligase: Gart (5573654).
* 10-Formyltetrahydrofolate => Tetrahydrofolate. 10-Formyltetrahydrofolate + NADP+ + H2O <=> Tetrahydrofolate + CO2 + NADPH + H+ (R00941, EC 1.5.1.6). Catalysed by formyltetrahydrofolate dehydrogenase: 110673980.
* 10-Formyltetrahydrofolate <=> Tetrahydrofolate. 10-Formyltetrahydrofolate + 5'-Phosphoribosylglycinamide <=> Tetrahydrofolate + 5'-Phosphoribosyl-N-formylglycinamide (R04325, EC 2.1.2.2). Catalysed by phosphoribosylamine--glycine ligase / phosphoribosylglycinamide formyltransferase / phosphoribosylformylglycinamidine cyclo-ligase: Gart.
* 10-Formyltetrahydrofolate <=> Tetrahydrofolate. 10-Formyltetrahydrofolate + 1-(5'-Phosphoribosyl)-5-amino-4-imidazolecarboxamide <=> Tetrahydrofolate + 1-(5'-Phosphoribosyl)-5-formamido-4-imidazolecarboxamide (R04560, EC 2.1.2.3). Catalysed by phosphoribosylaminoimidazolecarboxamide formyltransferase / IMP cyclohydrolase: 5576840.
* Glycine + S-Adenosyl-L-methionine => Sarcosine + S-Adenosyl-L-homocysteine. S-Adenosyl-L-methionine + Glycine <=> S-Adenosyl-L-homocysteine + Sarcosine (R00367, EC 2.1.1.20). Catalysed by glycine N-methyltransferase: 5576784.
* L-Homocysteine => L-Methionine. S-Methyl-L-methionine + L-Homocysteine <=> 2 L-Methionine (R11063, EC 2.1.1.10). Catalysed by homocysteine S-methyltransferase: 5565322.
* Folate => Tetrahydrofolate. Tetrahydrofolate + 2 NAD+ <=> Folate + 2 NADH + 2 H+ (R00937, EC 1.5.1.3). Catalysed by dihydrofolate reductase: Dhfr.
* Folate => Tetrahydrofolate. Tetrahydrofolate + 2 NADP+ <=> Folate + 2 NADPH + 2 H+ (R00940, EC 1.5.1.3). Catalysed by dihydrofolate reductase: Dhfr.
* Folate <=> Dihydrofolate. Dihydrofolate + NAD+ <=> Folate + NADH + H+ (R02235, EC 1.5.1.3). Catalysed by dihydrofolate reductase: Dhfr.
* Folate <=> Dihydrofolate. Dihydrofolate + NADP+ <=> Folate + NADPH + H+ (R02236, EC 1.5.1.3). Catalysed by dihydrofolate reductase: Dhfr.

## Other genes on the map
* 5564415: LOW QUALITY PROTEIN: glycine dehydrogenase (decarboxylating), mitochondrial [K00281; EC 1.4.4.2]
* 5568521: dihydrolipoyl dehydrogenase, mitochondrial [K00382; EC 1.8.1.4]
* ppl (5575143): glycine cleavage system H protein, mitochondrial [K02437]

## Modules complete in this genome
* Methionine degradation (M00035)
* C1-unit interconversion, eukaryotes (M00141)
* Cysteine biosynthesis, homocysteine + serine => cysteine (M00338)
* Glycine cleavage system (M00621)
